Organism: Henriciella mobilis. Proteins placed by automatic annotation (unreviewed entries).

Sub-pathway: GMP from XMP (L-Gln route)
Step 1 of 1: GMP synthase (glutamine-hydrolyzing) (EC 6.3.5.2). Genes: guaA (D1223_10225, A0A399RFK9)
  XMP + L-glutamine + ATP + H2O = GMP + L-glutamate + AMP + diphosphate + 2 H(+) [RHEA:11680]

Pathway: GMP biosynthesis (purine metabolism) in Henriciella mobilis.
